Glycolysis/gluconeogenesis in Aliivibrio finisterrensis
Subsystem of Aliivibrio_finisterrensis_MAG_02_testmultiplegenomes (TheMEMOLab/SalmonMicrobialGenomeAtlas_SMGA), a genome-scale metabolic model of Aliivibrio finisterrensis. It holds 35 reactions and 40 genes.

- H2O + Salicin 6-phosphate → 2-(Hydroxymethyl)phenol + D-Glucose 6-phosphate in the cytosol. 6-phospho-beta-glucosidase (EC 3.2.1.86), encoded by Aliivibrio_finisterrensis_MAG_02__testmultiplegenomes.RAST.CDS.2947.
- D-Glucose 6-phosphate ⇌ D-Fructose 6-phosphate in the cytosol. Glucose-6-Phosphate Isomerase (EC 5.3.1.9), encoded by Aliivibrio_finisterrensis_MAG_02__testmultiplegenomes.RAST.CDS.5142 or Aliivibrio_finisterrensis_MAG_02__testmultiplegenomes.RAST.CDS.170.
- beta-D-glucose 6-phosphate ⇌ D-Fructose 6-phosphate in the cytosol. beta-D-Glucose 6-phosphate ketol-isomerase (EC 5.3.1.9), encoded by Aliivibrio_finisterrensis_MAG_02__testmultiplegenomes.RAST.CDS.170 or Aliivibrio_finisterrensis_MAG_02__testmultiplegenomes.RAST.CDS.5142.
- ATP + D-Fructose 6-phosphate → ADP + D-Fructose 1,6-bisphosphate + H+ in the cytosol. Phosphofructokinase (EC 2.7.1.11), encoded by Aliivibrio_finisterrensis_MAG_02__testmultiplegenomes.RAST.CDS.1915.
- D-Fructose 1,6-bisphosphate ⇌ Dihydroxyacetone phosphate + Glyceraldehyde 3-phosphate in the cytosol. Fructose-Bisphosphate Aldolase (EC 4.1.2.13), encoded by Aliivibrio_finisterrensis_MAG_02__testmultiplegenomes.RAST.CDS.4064.
- Dihydroxyacetone phosphate ⇌ Glyceraldehyde 3-phosphate in the cytosol. Triose-Phosphate Isomerase (EC 5.3.1.1), encoded by Aliivibrio_finisterrensis_MAG_02__testmultiplegenomes.RAST.CDS.1868.
- Glyceraldehyde 3-phosphate + NAD+ + phosphate ⇌ 3-Phospho-D-glyceroyl phosphate + H+ + NADH in the cytosol. Glyceraldehyde-3-Phosphate Dehydrogenase (EC 1.2.1.12, 1.2.1.59), encoded by (Aliivibrio_finisterrensis_MAG_02__testmultiplegenomes.RAST.CDS.1591 or Aliivibrio_finisterrensis_MAG_02__testmultiplegenomes.RAST.CDS.1808 or Aliivibrio_finisterrensis_MAG_02__testmultiplegenomes.RAST.CDS.1592) or Aliivibrio_finisterrensis_MAG_02__testmultiplegenomes.RAST.CDS.4980.
- 3-Phospho-D-glyceroyl phosphate + H2O → 3-Phospho-D-glycerate + H+ + phosphate in the cytosol. Acylphosphatase (EC 3.6.1.7), encoded by Aliivibrio_finisterrensis_MAG_02__testmultiplegenomes.RAST.CDS.5393 or Aliivibrio_finisterrensis_MAG_02__testmultiplegenomes.RAST.CDS.1196.
- 3-Phospho-D-glycerate + ATP ⇌ 3-Phospho-D-glyceroyl phosphate + ADP in the cytosol. Phosphoglycerate Kinase (EC 2.7.2.3), encoded by Aliivibrio_finisterrensis_MAG_02__testmultiplegenomes.RAST.CDS.4063.
- D-Glycerate 2-phosphate ⇌ 3-Phospho-D-glycerate in the cytosol. Phosphoglycerate Mutase (EC 5.4.2.1, 5.4.2.11, 5.4.2.12), encoded by Aliivibrio_finisterrensis_MAG_02__testmultiplegenomes.RAST.CDS.1241.
- D-Fructose 1,6-bisphosphate + H2O → D-Fructose 6-phosphate + phosphate in the cytosol. Fructose-Bisphosphatase (EC 3.1.3.11), encoded by Aliivibrio_finisterrensis_MAG_02__testmultiplegenomes.RAST.CDS.3703 or Aliivibrio_finisterrensis_MAG_02__testmultiplegenomes.RAST.CDS.3396.
- D-Glucose 1-phosphate ⇌ D-Glucose 6-phosphate in the cytosol. Phosphoglucomutase (EC 5.4.2.2, 5.4.2.5, 5.4.2.8), encoded by Aliivibrio_finisterrensis_MAG_02__testmultiplegenomes.RAST.CDS.2007.
- H2O + Salicin 6-phosphate → 2-(Hydroxymethyl)phenol + beta-D-glucose 6-phosphate in the cytosol. Salicin 6 phosphate glucohydrolase, encoded by Aliivibrio_finisterrensis_MAG_02__testmultiplegenomes.RAST.CDS.2947.
- Arbutin 6-phosphate + H2O → D-Glucose 6-phosphate + Hydroquinone in the cytosol. Arbutin 6-phosphate glucohydrolase (EC 3.2.1.86), encoded by Aliivibrio_finisterrensis_MAG_02__testmultiplegenomes.RAST.CDS.2947.
- Arbutin 6-phosphate + H2O → beta-D-glucose 6-phosphate + Hydroquinone in the cytosol. Arbutin 6-phosphate glucohydrolase, encoded by Aliivibrio_finisterrensis_MAG_02__testmultiplegenomes.RAST.CDS.2947.
- Ethanol + NAD+ ⇌ Acetaldehyde + H+ + NADH in the cytosol. alcohol dehydrogenase (ethanol) (EC 1.1.1.1, 1.1.1.71), encoded by Aliivibrio_finisterrensis_MAG_02__testmultiplegenomes.RAST.CDS.5217 or Aliivibrio_finisterrensis_MAG_02__testmultiplegenomes.RAST.CDS.1814 or Aliivibrio_finisterrensis_MAG_02__testmultiplegenomes.RAST.CDS.217 or Aliivibrio_finisterrensis_MAG_02__testmultiplegenomes.RAST.CDS.2194.
- Acetaldehyde + H2O + NAD+ → Acetate + 2 H+ + NADH in the cytosol. Aldehyde Dehydrogenase (Acetaldehyde, NAD) (EC 1.2.1.3, 1.2.1.5), encoded by Aliivibrio_finisterrensis_MAG_02__testmultiplegenomes.RAST.CDS.951 or Aliivibrio_finisterrensis_MAG_02__testmultiplegenomes.RAST.CDS.2253 or Aliivibrio_finisterrensis_MAG_02__testmultiplegenomes.RAST.CDS.952.
- Acetate + ATP + CoA → Acetyl-CoA + AMP + Diphosphate in the cytosol. Acetyl Coenzyme A Synthetase (EC 6.2.1.1), encoded by Aliivibrio_finisterrensis_MAG_02__testmultiplegenomes.RAST.CDS.3185.
- S-Acetyldihydrolipoamide + CoA ⇌ Acetyl-CoA + dihydrolipoamide in the cytosol. pyruvate dehydrogenase (dihydrolipoamide) reversible (EC 2.3.1.12, 2.3.1.168), encoded by Aliivibrio_finisterrensis_MAG_02__testmultiplegenomes.RAST.CDS.4732.
- dihydrolipoamide + NAD+ → H+ + lipoamide + NADH in the cytosol. pyruvate dehydrogenase (dihydrolipoamide dehydrogenase), encoded by (Aliivibrio_finisterrensis_MAG_02__testmultiplegenomes.RAST.CDS.1831 or Aliivibrio_finisterrensis_MAG_02__testmultiplegenomes.RAST.CDS.1508) or (Aliivibrio_finisterrensis_MAG_02__testmultiplegenomes.RAST.CDS.834 or Aliivibrio_finisterrensis_MAG_02__testmultiplegenomes.RAST.CDS.4731).
- Acetaldehyde + H2O + NADP+ → Acetate + 2 H+ + NADPH in the cytosol. Aldehyde Dehydrogenase (Acetaldehyde, NADP) (EC 1.2.1.-, 1.2.1.4, 1.2.1.5), encoded by Aliivibrio_finisterrensis_MAG_02__testmultiplegenomes.RAST.CDS.4003.
- 6-Phospho-beta-D-glucosyl-(1,4)-D-glucose + H2O → D-Glucose 6-phosphate + D-glucose in the cytosol. 6-phospho-beta-glucosidase, encoded by Aliivibrio_finisterrensis_MAG_02__testmultiplegenomes.RAST.CDS.2947.
- beta D-glucose ⇌ D-glucose in the cytosol. aldose 1-epimerase (glucose), reversible, encoded by Aliivibrio_finisterrensis_MAG_02__testmultiplegenomes.RAST.CDS.3482 or Aliivibrio_finisterrensis_MAG_02__testmultiplegenomes.RAST.CDS.4571.
- D-Glycerate 2-phosphate ⇌ H2O + Phosphoenolpyruvate in the cytosol. Enolase (EC 4.2.1.11), encoded by Aliivibrio_finisterrensis_MAG_02__testmultiplegenomes.RAST.CDS.2099.
- ADP + H+ + Phosphoenolpyruvate → ATP + Pyruvate in the cytosol. Pyruvate Kinase (EC 2.7.1.40), encoded by Aliivibrio_finisterrensis_MAG_02__testmultiplegenomes.RAST.CDS.5073 or Aliivibrio_finisterrensis_MAG_02__testmultiplegenomes.RAST.CDS.5390 or Aliivibrio_finisterrensis_MAG_02__testmultiplegenomes.RAST.CDS.269.
- ATP + H2O + Pyruvate → AMP + 2 H+ + Phosphoenolpyruvate + phosphate in the cytosol. phosphoenolpyruvate synthase (EC 2.7.9.2), encoded by Aliivibrio_finisterrensis_MAG_02__testmultiplegenomes.RAST.CDS.4112.
- GDP + H+ + Phosphoenolpyruvate → GTP + Pyruvate in the cytosol. GTP:Pyruvate O2-Phosphotransferase, encoded by Aliivibrio_finisterrensis_MAG_02__testmultiplegenomes.RAST.CDS.269 or Aliivibrio_finisterrensis_MAG_02__testmultiplegenomes.RAST.CDS.5390 or Aliivibrio_finisterrensis_MAG_02__testmultiplegenomes.RAST.CDS.5073.
- CDP + H+ + Phosphoenolpyruvate → CTP + Pyruvate in the cytosol. CTP:Pyruvate O2-Phosphotransferase, encoded by Aliivibrio_finisterrensis_MAG_02__testmultiplegenomes.RAST.CDS.269 or Aliivibrio_finisterrensis_MAG_02__testmultiplegenomes.RAST.CDS.5390 or Aliivibrio_finisterrensis_MAG_02__testmultiplegenomes.RAST.CDS.5073.
- H+ + Phosphoenolpyruvate + UDP → Pyruvate + UTP in the cytosol. UTP:Pyruvate O2-Phosphotransferase, encoded by Aliivibrio_finisterrensis_MAG_02__testmultiplegenomes.RAST.CDS.269 or Aliivibrio_finisterrensis_MAG_02__testmultiplegenomes.RAST.CDS.5073 or Aliivibrio_finisterrensis_MAG_02__testmultiplegenomes.RAST.CDS.5390.
- dADP + H+ + Phosphoenolpyruvate → dATP + Pyruvate in the cytosol. DATP:Pyruvate O2-Phosphotransferase (EC 2.7.1.40), encoded by Aliivibrio_finisterrensis_MAG_02__testmultiplegenomes.RAST.CDS.269 or Aliivibrio_finisterrensis_MAG_02__testmultiplegenomes.RAST.CDS.5073 or Aliivibrio_finisterrensis_MAG_02__testmultiplegenomes.RAST.CDS.5390.
- dGDP + H+ + Phosphoenolpyruvate → dGTP + Pyruvate in the cytosol. DATP:Pyruvate O2-Phosphotransferase, encoded by Aliivibrio_finisterrensis_MAG_02__testmultiplegenomes.RAST.CDS.5390 or Aliivibrio_finisterrensis_MAG_02__testmultiplegenomes.RAST.CDS.5073 or Aliivibrio_finisterrensis_MAG_02__testmultiplegenomes.RAST.CDS.269.
- ATP + D-Fructose 1-phosphate → ADP + D-Fructose 1,6-bisphosphate + H+ in the cytosol. fructose-1-phosphate kinase (EC 2.7.1.56), encoded by Aliivibrio_finisterrensis_MAG_02__testmultiplegenomes.RAST.CDS.1735.
- ATP + D-Glucose 1-phosphate + H+ → ADP alpha-D-glucoside(2-) + Diphosphate in the cytosol. glucose-1-phosphate adenylyltransferase (EC 2.7.7.27), encoded by Aliivibrio_finisterrensis_MAG_02__testmultiplegenomes.RAST.CDS.2150.
- ATP + D-Tagatose 6-phosphate → ADP + H+ + D-Tagatose 1,6-biphosphate in the cytosol. Phosphofructokinase (EC 2.7.1.11, 2.7.1.144, 2.7.1.56), encoded by Aliivibrio_finisterrensis_MAG_02__testmultiplegenomes.RAST.CDS.1915.
- D-Glyceraldehyde + H2O + NAD+ ⇌ D-glycerate + 2 H+ + NADH in the cytosol. D-Glyceraldehyde:NAD+ Oxidoreductase Ec:1.2.1.3, encoded by Aliivibrio_finisterrensis_MAG_02__testmultiplegenomes.RAST.CDS.2253 or Aliivibrio_finisterrensis_MAG_02__testmultiplegenomes.RAST.CDS.951 or Aliivibrio_finisterrensis_MAG_02__testmultiplegenomes.RAST.CDS.952.

Genes: Aliivibrio_finisterrensis_MAG_02__testmultiplegenomes.RAST.CDS.2947, Aliivibrio_finisterrensis_MAG_02__testmultiplegenomes.RAST.CDS.3185, Aliivibrio_finisterrensis_MAG_02__testmultiplegenomes.RAST.CDS.5393, Aliivibrio_finisterrensis_MAG_02__testmultiplegenomes.RAST.CDS.1196, Aliivibrio_finisterrensis_MAG_02__testmultiplegenomes.RAST.CDS.5217, Aliivibrio_finisterrensis_MAG_02__testmultiplegenomes.RAST.CDS.1814, Aliivibrio_finisterrensis_MAG_02__testmultiplegenomes.RAST.CDS.217, Aliivibrio_finisterrensis_MAG_02__testmultiplegenomes.RAST.CDS.2194, Aliivibrio_finisterrensis_MAG_02__testmultiplegenomes.RAST.CDS.951, Aliivibrio_finisterrensis_MAG_02__testmultiplegenomes.RAST.CDS.2253, Aliivibrio_finisterrensis_MAG_02__testmultiplegenomes.RAST.CDS.952, Aliivibrio_finisterrensis_MAG_02__testmultiplegenomes.RAST.CDS.4003, Aliivibrio_finisterrensis_MAG_02__testmultiplegenomes.RAST.CDS.2099, Aliivibrio_finisterrensis_MAG_02__testmultiplegenomes.RAST.CDS.4064, Aliivibrio_finisterrensis_MAG_02__testmultiplegenomes.RAST.CDS.3703, Aliivibrio_finisterrensis_MAG_02__testmultiplegenomes.RAST.CDS.3396, Aliivibrio_finisterrensis_MAG_02__testmultiplegenomes.RAST.CDS.1735, Aliivibrio_finisterrensis_MAG_02__testmultiplegenomes.RAST.CDS.170, Aliivibrio_finisterrensis_MAG_02__testmultiplegenomes.RAST.CDS.5142, Aliivibrio_finisterrensis_MAG_02__testmultiplegenomes.RAST.CDS.3482, Aliivibrio_finisterrensis_MAG_02__testmultiplegenomes.RAST.CDS.4571, Aliivibrio_finisterrensis_MAG_02__testmultiplegenomes.RAST.CDS.1591, Aliivibrio_finisterrensis_MAG_02__testmultiplegenomes.RAST.CDS.1808, Aliivibrio_finisterrensis_MAG_02__testmultiplegenomes.RAST.CDS.1592, Aliivibrio_finisterrensis_MAG_02__testmultiplegenomes.RAST.CDS.4980, Aliivibrio_finisterrensis_MAG_02__testmultiplegenomes.RAST.CDS.2150, Aliivibrio_finisterrensis_MAG_02__testmultiplegenomes.RAST.CDS.4732, Aliivibrio_finisterrensis_MAG_02__testmultiplegenomes.RAST.CDS.1831, Aliivibrio_finisterrensis_MAG_02__testmultiplegenomes.RAST.CDS.1508, Aliivibrio_finisterrensis_MAG_02__testmultiplegenomes.RAST.CDS.834, Aliivibrio_finisterrensis_MAG_02__testmultiplegenomes.RAST.CDS.4731, Aliivibrio_finisterrensis_MAG_02__testmultiplegenomes.RAST.CDS.1915, Aliivibrio_finisterrensis_MAG_02__testmultiplegenomes.RAST.CDS.4063, Aliivibrio_finisterrensis_MAG_02__testmultiplegenomes.RAST.CDS.1241, Aliivibrio_finisterrensis_MAG_02__testmultiplegenomes.RAST.CDS.2007, Aliivibrio_finisterrensis_MAG_02__testmultiplegenomes.RAST.CDS.4112, Aliivibrio_finisterrensis_MAG_02__testmultiplegenomes.RAST.CDS.5073, Aliivibrio_finisterrensis_MAG_02__testmultiplegenomes.RAST.CDS.5390, Aliivibrio_finisterrensis_MAG_02__testmultiplegenomes.RAST.CDS.269, Aliivibrio_finisterrensis_MAG_02__testmultiplegenomes.RAST.CDS.1868